MapMan bin: Secondary metabolism > terpenoids > methylerythritol phosphate (MEP) pathway > 4-hydroxy-3-methylbut-2-enyl diphosphate synthase
Species: Oryza alta
Database: MapMan bin assignment (PLAZA 5.0)
Identifier: 9.1.2.7
Parent bin: Secondary metabolism > terpenoids > methylerythritol phosphate (MEP) pathway

Genes assigned to this bin (2):
- GWHGAZTO019398
- GWHGAZTO071078
